fructan biosynthesis

Organism: Zea mays
Source: MaizeCyc Gramene table (computationally predicted pathway/genome database)

Identifier: PWY-822
Pathway class: Polysaccharide Biosynthesis
Linked pathways: sucrose -> Sucrose Biosynthesis
Evidence in the reference record: computational

Summary (from the reference record of this pathway):
Fructans are soluble linear or branched polymers of fructose that have β-2,1- or β-2,6-linkage. They are among a few abundant storage carbohydrates in plants and are accumulated in roots, tubers, bulbs, stems, leaves, and seeds. In addition to their function as storage carbohydrates, fructans may have functions involved in drought and cold tolerance, and osmoregulation. Fructans are synthesized from sucrose in the vacuole. The initial synthesis of oligofructans requires a sucrose:sucrose fructosyltransferase. The oligofructans are then served as the acceptor in fructosyl transferring during the synthesis of fructan polymers. Synthesis of the linear polymerfructans (G-F-Fn or Fm-F-G-F-Fn) requires a fructan: fructan fructosyltransferase. Synthesis of branched fructans requires a sucrose:fructan fructosyltransferase.

Reaction steps:
1. 2 sucrose => 1-kestotriose + D-glucopyranose (EC 2.4.1.99; RXN-1781)
   enzyme: Sucrose:sucrose fructosyltransferase, encoded by GBWI-73003, GBWI-65974, GBWI-78173
2. 1-kestotriose + sucrose => 1,6-kestotetraose + D-glucopyranose (EC 2.4.1.10; RXN-1804)
   no enzyme is linked to this step in the database
3. 1-kestotriose + sucrose => 6G-kestotriose + sucrose (EC 2.4.1; RXN-1802)
   no enzyme is linked to this step in the database
   follows step 1
4. 2 1-kestotriose => 1,1-kestotetraose + sucrose (EC 2.4.1.100; RXN-1801)
   no enzyme is linked to this step in the database
   follows step 1
5. sucrose + sucrose => 6-kestotriose + D-glucopyranose (EC 2.4.1.10; RXN-1803)
   no enzyme is linked to this step in the database

Genes (3): GBWI-73003, GBWI-65974, GBWI-78173
